Organism: Oropetium thomaeum
Source: MapMan bin assignment (PLAZA 5.0)

Assembly platform component TRA1 (1):
Ot_Chr7_g10371

Component ADA1 (7):
Ot_Chr2_g16178, Ot_Chr10_gn30323, Ot_Chr10_g18102, Ot_Chr6_g01932, Ot_Chr10_gn30325, Ot_Chr4_g07652, Ot_Chr6_g09003

Component SPT20/ADA5 (1):
Ot_Chr1_g21025

Component HAF/TAF1 (1):
Ot_Chr2_g15772

Component SPT3/TAF13 (1):
Ot_Chr3_gn33897

MapMan bin: RNA biosynthesis > RNA polymerase II-dependent transcription > transcription co-activation > SAGA complex > SPT recruitment module
Identifier: 15.3.4.3.3
Parent bin: RNA biosynthesis > RNA polymerase II-dependent transcription > transcription co-activation > SAGA complex
Child terms with annotated genes: RNA biosynthesis > RNA polymerase II-dependent transcription > transcription co-activation > SAGA complex > SPT recruitment module > assembly platform component TRA1 (1); RNA biosynthesis > RNA polymerase II-dependent transcription > transcription co-activation > SAGA complex > SPT recruitment module > component ADA1 (7); RNA biosynthesis > RNA polymerase II-dependent transcription > transcription co-activation > SAGA complex > SPT recruitment module > component SPT20/ADA5 (1); RNA biosynthesis > RNA polymerase II-dependent transcription > transcription co-activation > SAGA complex > SPT recruitment module > component HAF/TAF1 (1); RNA biosynthesis > RNA polymerase II-dependent transcription > transcription co-activation > SAGA complex > SPT recruitment module > component SPT3/TAF13 (1)
